# Aldosterone synthesis and secretion - Phocoena sinus (vaquita)
KEGG pathway psiu04925
Organism: Phocoena sinus (vaquita) (Eukaryotes > Animals > Mammals > Artiodactyla)
Genes are placed on KEGG's reference pathway by orthology. The organism may not use every step.
Class: Organismal Systems > Endocrine system

Aldosterone is a steroid hormone synthesized in and secreted from the outer layer of the adrenal cortex, the zona glomerulosa. Aldosterone plays an important role in the regulation of systemic blood pressure through the absorption of sodium and water. Angiotensin II (Ang II), potassium (K+) and adrenocorticotropin (ACTH) are the main extracellular stimuli which regulate aldosterone secretion. These physiological agonists all converge on two major intracellular signaling pathways: calcium (Ca2+) mobilization and an increase in cAMP production. The increase in cytosolic calcium levels activates calcium/calmodulin- dependent protein kinases (CaMK), and the increased cAMP levels stimulate the activity of cAMP-dependent protein kinase, or protein kinase A (PKA). The activated CaMK, and possibly PKA, activates transcription factors (NURR1 and NGF1B, CREB) to induce StAR and CYP11B2 expression, the early and late rate- limiting steps in aldosterone biosynthesis, respectively, thereby stimulating aldosterone secretion.

Interactions and regulation (reference wiring, genes placed by orthology):
- AGT activates AGTR1.
- AGTR1 activates GNAQ/GNA11.
- GNAQ/GNA11 activates PLCB1 group (PLCB1, PLCB4, PLCB2, PLCB3).
- PLCB1 group activates D-myo-Inositol 1,4,5-trisphosphate and Diacylglycerol.
- PLCB1 group indirectly inhibits KCNK3/KCNK9.
- D-myo-Inositol 1,4,5-trisphosphate activates ITPR1/ITPR2/ITPR3.
- Diacylglycerol activates PRKCA group (PRKCA, PRKCB, PRKCG, PRKCE).
- PRKCA group acts indirectly on PRKD2/PRKD1/PRKD3 (phosphorylation).
- PRKD2/PRKD1/PRKD3 activates the complex of ATF1 + CREB1 group (CREB1, ATF2, ATF4, CREB3L4, CREB3L3, CREB3, CREB3L1, CREB3L2, CREB5, ATF6B) by phosphorylation.
- Calcium cation activates CALM3 group (CALM3, CALML4, CALM1, CALM2, 116749119 [CALM], 116749952 [CALM], 116762110 [CALM]).
- CALM3 group activates CAMK1D group (CAMK1D, CAMK1G, CAMK1, CAMK2G, CAMK2A, CAMK2D, CAMK2B, CAMK4).
- CAMK1D group activates the complex of ATF1 + CREB1 group by phosphorylation.
- NR4A2 induces expression of STAR.
- NR4A1 induces expression of STAR.
- CREB1 group induces expression of STAR.
- POMC is linked to MC2R (relation type not given).
- MC2R activates GNAS/116740990 [GNAS].
- GNAS/116740990 [GNAS] activates ADCY1 group (ADCY1, ADCY2, ADCY3, ADCY4, ADCY5, ADCY6, ADCY7, ADCY8, ADCY9).
- ADCY1 group activates 3',5'-Cyclic AMP.
- 3',5'-Cyclic AMP activates PRKACA/PRKACB.
- PRKACA/PRKACB activates the complex of ATF1 + CREB1 group by phosphorylation.
- NPPA activates NPR1.
- NPR1 activates 3',5'-Cyclic GMP.
- 3',5'-Cyclic GMP activates PDE2A.

Genes:
- 116758472: 3 beta-hydroxysteroid dehydrogenase/Delta 5-->4-isomerase [K00070; EC 1.1.1.145, 5.3.3.1]
- 116749046: cholesterol side-chain cleavage enzyme, mitochondrial isoform X1 [K00498; EC 1.14.15.6]
- 116762931: steroid 21-hydroxylase isoform X1 [K00513; EC 1.14.14.16]
- ATP1A1 (116738896): sodium/potassium-transporting ATPase subunit alpha-1 isoform X1 [K01539; EC 7.2.2.13]
- ATP1A2 (116742064): sodium/potassium-transporting ATPase subunit alpha-2 [K01539; EC 7.2.2.13]
- ATP1A3 (116744406): sodium/potassium-transporting ATPase subunit alpha-3 isoform X1 [K01539; EC 7.2.2.13]
- 116755861: LOW QUALITY PROTEIN: sodium/potassium-transporting ATPase subunit alpha-4-like [K01539; EC 7.2.2.13]
- ATP1B2 (116746443): sodium/potassium-transporting ATPase subunit beta-2 isoform X1 [K01540]
- ATP1B4 (116747669): protein ATP1B4 isoform X1 [K01540]
- ATP1B3 (116753189): sodium/potassium-transporting ATPase subunit beta-3 isoform X1 [K01540]
- 116758266: LOW QUALITY PROTEIN: sodium/potassium-transporting ATPase subunit beta-3-like [K01540]
- CALM3 (116744236): calmodulin-3 [K02183]
- CALML4 (116748386): LOW QUALITY PROTEIN: calmodulin-like protein 4 [K02183]
- CALM1 (116748713): calmodulin-1 isoform X1 [K02183]
- 116749119: calmodulin-like [K02183]
- 116749952: calmodulin-like protein 3 [K02183]
- 116762110: calmodulin-1-like [K02183]
- CALM2 (116764310): calmodulin-2 [K02183]
- PRKCA (116745476): protein kinase C alpha type [K02677; EC 2.7.11.13]
- AGTR1 (116753672): type-1 angiotensin II receptor [K04166]
- MC2R (116738812): adrenocorticotropic hormone receptor isoform X1 [K04200]
- PRKACA (116751566): cAMP-dependent protein kinase catalytic subunit alpha [K04345; EC 2.7.11.11]
- PRKACB (116754197): cAMP-dependent protein kinase catalytic subunit beta isoform X1 [K04345; EC 2.7.11.11]
- ATF4 (116761029): cyclic AMP-dependent transcription factor ATF-4 isoform X1 [K04374]
- ATF2 (116756632): cyclic AMP-dependent transcription factor ATF-2 isoform X1 [K04450]
- NR4A1 (116760487): nuclear receptor subfamily 4 group A member 1 [K04465]
- CAMK2G (116741278): calcium/calmodulin-dependent protein kinase type II subunit gamma isoform X1 [K04515; EC 2.7.11.17]
- CAMK2A (116751381): calcium/calmodulin-dependent protein kinase type II subunit alpha isoform X1 [K04515; EC 2.7.11.17]
- CAMK2D (116754119): calcium/calmodulin-dependent protein kinase type II subunit delta isoform X1 [K04515; EC 2.7.11.17]
- CAMK2B (116759635): calcium/calmodulin-dependent protein kinase type II subunit beta [K04515; EC 2.7.11.17]
- GNAS (116740988): guanine nucleotide-binding protein G(s) subunit alpha isoforms XLas isoform X1 [K04632]
- 116740990: neuroendocrine secretory protein 55-like [K04632]
- GNAQ (116755414): guanine nucleotide-binding protein G(q) subunit alpha [K04634]
- GNA11 (116751212): guanine nucleotide-binding protein subunit alpha-11 [K04635]
- CACNA1C (116760103): LOW QUALITY PROTEIN: voltage-dependent L-type calcium channel subunit alpha-1C [K04850]
- CACNA1D (116762723): voltage-dependent L-type calcium channel subunit alpha-1D isoform X1 [K04851]
- CACNA1F (116747382): LOW QUALITY PROTEIN: voltage-dependent L-type calcium channel subunit alpha-1F [K04853]
- CACNA1G (116745309): voltage-dependent T-type calcium channel subunit alpha-1G isoform X1 [K04854]
- CACNA1H (116740772): voltage-dependent T-type calcium channel subunit alpha-1H isoform X1 [K04855]
- CACNA1I (116760781): voltage-dependent T-type calcium channel subunit alpha-1I [K04856]
- CACNA1S (116739924): voltage-dependent L-type calcium channel subunit alpha-1S [K04857]
- KCNK3 (116764416): potassium channel subfamily K member 3 [K04914]
- KCNK9 (116742584): potassium channel subfamily K member 9 [K04919]
- ITPR1 (116761601): inositol 1,4,5-trisphosphate receptor type 1 isoform X1 [K04958]
- ITPR2 (116760890): inositol 1,4,5-trisphosphate receptor type 2 isoform X1 [K04959]
- ITPR3 (116761675): inositol 1,4,5-trisphosphate receptor type 3 isoform X1 [K04960]
- KCNJ5 (116758063): G protein-activated inward rectifier potassium channel 4 isoform X1 [K04999]
- POMC (116764385): pro-opiomelanocortin [K05228]
- ATP2B3 (116747968): plasma membrane calcium-transporting ATPase 3 isoform X1 [K05850; EC 7.2.2.10]
- ATP2B4 (116748402): plasma membrane calcium-transporting ATPase 4 isoform X1 [K05850; EC 7.2.2.10]
- ATP2B1 (116760098): plasma membrane calcium-transporting ATPase 1 [K05850; EC 7.2.2.10]
- ATP2B2 (116762646): plasma membrane calcium-transporting ATPase 2 isoform X1 [K05850; EC 7.2.2.10]
- PLCB1 (116740640): LOW QUALITY PROTEIN: 1-phosphatidylinositol 4,5-bisphosphate phosphodiesterase beta-1 [K05858; EC 3.1.4.11]
- PLCB4 (116740954): 1-phosphatidylinositol 4,5-bisphosphate phosphodiesterase beta-4 [K05858; EC 3.1.4.11]
- PLCB2 (116749106): 1-phosphatidylinositol 4,5-bisphosphate phosphodiesterase beta-2 isoform X1 [K05858; EC 3.1.4.11]
- PLCB3 (116758215): 1-phosphatidylinositol 4,5-bisphosphate phosphodiesterase beta-3 [K05858; EC 3.1.4.11]
- CAMK4 (116751210): calcium/calmodulin-dependent protein kinase type IV isoform X1 [K05869; EC 2.7.11.17]
- CREB1 (116756730): cyclic AMP-responsive element-binding protein 1 isoform X1 [K05870]
- PRKD2 (116743898): serine/threonine-protein kinase D2 [K06070; EC 2.7.11.13]
- PRKD1 (116749291): serine/threonine-protein kinase D1 isoform X1 [K06070; EC 2.7.11.13]
- PRKD3 (116764371): serine/threonine-protein kinase D3 isoform X1 [K06070; EC 2.7.11.13]
- LIPE (116743963): hormone-sensitive lipase isoform X1 [K07188; EC 3.1.1.79]
- ADCY1 (116759445): adenylate cyclase type 1 [K08041; EC 4.6.1.1]
- ADCY2 (116752275): adenylate cyclase type 2 [K08042; EC 4.6.1.1]
- ADCY3 (116764233): adenylate cyclase type 3 isoform X1 [K08043; EC 4.6.1.1]
- ADCY4 (116749116): adenylate cyclase type 4 isoform X1 [K08044; EC 4.6.1.1]
- ADCY5 (116753224): adenylate cyclase type 5 [K08045; EC 4.6.1.1]
- ADCY6 (116760787): adenylate cyclase type 6 isoform X1 [K08046; EC 4.6.1.1]
- ADCY7 (116744731): adenylate cyclase type 7 [K08047; EC 4.6.1.1]
- ADCY8 (116742406): adenylate cyclase type 8 [K08048; EC 4.6.1.1]
- ADCY9 (116740403): adenylate cyclase type 9 [K08049; EC 4.6.1.1]
- NR4A2 (116756865): nuclear receptor subfamily 4 group A member 2 isoform X1 [K08558]
- CAMK1D (116748462): calcium/calmodulin-dependent protein kinase type 1D [K08794; EC 2.7.11.17]
- CAMK1G (116759634): calcium/calmodulin-dependent protein kinase type 1G [K08794; EC 2.7.11.17]
- CAMK1 (116761851): calcium/calmodulin-dependent protein kinase type 1 [K08794; EC 2.7.11.17]
- CREB5 (116759616): cyclic AMP-responsive element-binding protein 5 isoform X1 [K09047]
- CREB3L4 (116740243): cyclic AMP-responsive element-binding protein 3-like protein 4 isoform X1 [K09048]
- CREB3L3 (116751955): cyclic AMP-responsive element-binding protein 3-like protein 3 isoform X1 [K09048]
- CREB3 (116755320): cyclic AMP-responsive element-binding protein 3 [K09048]
- CREB3L1 (116758621): cyclic AMP-responsive element-binding protein 3-like protein 1 isoform X1 [K09048]
- CREB3L2 (116759300): cyclic AMP-responsive element-binding protein 3-like protein 2 [K09048]
- ATF6B (116762930): LOW QUALITY PROTEIN: cyclic AMP-dependent transcription factor ATF-6 beta [K09049]
- ATF1 (116760681): cyclic AMP-dependent transcription factor ATF-1 isoform X1 [K09053]
- AGT (116742047): angiotensinogen [K09821]
- NPR1 (116763973): atrial natriuretic peptide receptor 1 isoform X1 [K12323; EC 4.6.1.2]
- NPPA (116760402): natriuretic peptides A [K12334]
- LDLR (116750909): low-density lipoprotein receptor [K12473]
- DAGLB (116739555): sn1-specific diacylglycerol lipase beta isoform X1 [K13806; EC 3.1.1.116]
- DAGLA (116758735): LOW QUALITY PROTEIN: sn1-specific diacylglycerol lipase alpha [K13806; EC 3.1.1.116]
- SCARB1 (116765117): scavenger receptor class B member 1 isoform X1 [K13885]
- ORAI1 (116738827): calcium release-activated calcium channel protein 1 [K16056]
- STAR (116746766): steroidogenic acute regulatory protein, mitochondrial [K16931]
- PRKCE (116764149): protein kinase C epsilon type isoform X1 [K18050; EC 2.7.11.13]
- PDE2A (116758120): cGMP-dependent 3',5'-cyclic phosphodiesterase isoform X1 [K18283; EC 3.1.4.17]
- PRKCB (116739537): protein kinase C beta type isoform X1 [K19662; EC 2.7.11.13]
- PRKCG (116743766): protein kinase C gamma type [K19663; EC 2.7.11.13]
